Viral life cycle - HIV-1 - Tenacibaculum jejuense
KEGG pathway tje03250
Organism: Tenacibaculum jejuense (Prokaryotes > Bacteria > Bacteroidota > Tenacibaculum)
The steps and any description are KEGG's general ones. This genome's genes are matched to them by orthology.
Class: Genetic Information Processing > Information processing in viruses

Genes:
TJEJU_1527: Peptidyl-prolyl cis-trans isomerase [K03767; EC 5.2.1.8]
TJEJU_3171: Peptidyl-prolyl cis-trans isomerase [K03767; EC 5.2.1.8]
